RNA processing > RNA surveillance > exosome complex > associated co-factor activities > Nuclear Exosome Targeting (NEXT) activation complex > component ZCCHC8
Cucumis sativus L., MapMan bin assignment (PLAZA 5.0)

Identifier: 16.4.1.2.3.3
Parent bin: RNA processing > RNA surveillance > exosome complex > associated co-factor activities > Nuclear Exosome Targeting (NEXT) activation complex

Genes assigned to this bin (1):
- CsaV3_5G039050
